Protoporphyrin-IX biosynthesis in Desulforamulus profundi

Class: Porphyrin-containing compound metabolism. Proteins placed by automatic annotation (unreviewed entries).

Sub-pathway: coproporphyrinogen-III from 5-aminolevulinate
Step 1 of 4: porphobilinogen synthase (EC 4.2.1.24). Genes: P378_04700 (A0A2C6L3M1)
  2 5-aminolevulinate = porphobilinogen + 2 H2O + H(+) [RHEA:24064]
